Mismatch repair - Pectobacterium punjabense
KEGG pathway ppuj03430
Organism: Pectobacterium punjabense (Prokaryotes > Bacteria > Enterobacteria > Pectobacterium)
Derived from the reference map by orthology, which does not show that the pathway is active here.
Class: Genetic Information Processing > Replication and repair

DNA mismatch repair (MMR) is a highly conserved biological pathway that plays a key role in maintaining genomic stability. MMR corrects DNA mismatches generated during DNA replication, thereby preventing mutations from becoming permanent in dividing cells. MMR also suppresses homologous recombination and was recently shown to play a role in DNA damage signaling. Defects in MMR are associated with genome-wide instability, predisposition to certain types of cancer including HNPCC, resistance to certain chemotherapeutic agents, and abnormalities in meiosis and sterility in mammalian systems. The Escherichia coli MMR pathway has been extensively studied and is well characterized. In E. coli, the mismatch-activated MutS-MutL-ATP complex licenses MutH to incise the nearest unmethylated GATC sequence. UvrD and an exonuclease generate a gap. This gap is filled by pol III and DNA ligase. The GATC sites are then methylated by Dam. Several human MMR proteins have been identified based on their homology to E. coli MMR proteins. These include human homologs of MutS and MutL. Although E. coli MutS and MutL proteins are homodimers, human MutS and MutL homologs are heterodimers. The role of hemimethylated dGATC sites as a signal for strand discrimination is not conserved from E. coli to human. Human MMR is presumed to be nick-directed in vivo, and is thought to discriminate daughter and template strands using a strand-specific nick.

Genes:
  mutS (E2566_05545): DNA mismatch repair protein MutS [K03555]
  mutL (E2566_18830): DNA mismatch repair endonuclease MutL [K03572]
  mutH (E2566_05180): DNA mismatch repair endonuclease MutH [K03573]
  E2566_03000: ATP-dependent helicase [K03657; EC 5.6.2.4]
  uvrD (E2566_20210): DNA helicase II [K03657; EC 5.6.2.4]
  sbcB (E2566_09455): exodeoxyribonuclease I [K01141; EC 3.1.11.1]
  xseA (E2566_15510): exodeoxyribonuclease VII large subunit [K03601; EC 3.1.11.6]
  xseB (E2566_05840): exodeoxyribonuclease VII small subunit [K03602; EC 3.1.11.6]
  recJ (E2566_03755): single-stranded-DNA-specific exonuclease RecJ [K07462; EC 3.1.-.-]
  E2566_04670: single-stranded DNA-binding protein [K03111]
  E2566_17625: single-stranded DNA-binding protein SSB1 [K03111]
  dnaE (E2566_05505): DNA polymerase III subunit alpha [K02337; EC 2.7.7.7]
  dnaN (E2566_00010): DNA polymerase III subunit beta [K02338; EC 2.7.7.7]
  E2566_06075: DNA polymerase III subunit gamma/tau [K02343; EC 2.7.7.7]
  holA (E2566_06585): DNA polymerase III subunit delta [K02340; EC 2.7.7.7]
  holB (E2566_12970): DNA polymerase III subunit delta' [K02341; EC 2.7.7.7]
  dnaQ (E2566_16185): DNA polymerase III subunit epsilon [K02342; EC 2.7.7.7]
  E2566_09840: DNA polymerase III subunit theta [K02345; EC 2.7.7.7]
  E2566_02305: DNA polymerase III subunit chi [K02339; EC 2.7.7.7]
  E2566_03580: DNA polymerase III subunit psi [K02344; EC 2.7.7.7]
  ligA (E2566_17135): NAD-dependent DNA ligase LigA [K01972; EC 6.5.1.2]
  ligB (E2566_21350): NAD-dependent DNA ligase LigB [K01972; EC 6.5.1.2]
  E2566_08185: DNA adenine methylase [K06223; EC 2.1.1.72]
  E2566_19700: adenine-specific DNA-methyltransferase [K06223; EC 2.1.1.72]
